# Pyruvate metabolism - Legionella lansingensis
KEGG pathway llg00620
Organism: Legionella lansingensis (Prokaryotes > Bacteria > other Gammaproteobacteria > Legionella)
Genes are placed on KEGG's reference pathway by orthology. The organism may not use every step.
Class: Metabolism > Carbohydrate metabolism

## Pyruvate oxidation, pyruvate => acetyl-CoA (module M00307, complete in this genome)
1. Pyruvate + Thiamin diphosphate => 2-(alpha-Hydroxyethyl)thiamine diphosphate. Pyruvate + Thiamin diphosphate <=> 2-(alpha-Hydroxyethyl)thiamine diphosphate + CO2 (R00014, EC 1.2.4.1). Catalysed by pyruvate dehydrogenase E1 component: aceE (44548918_01031).
2. 2-(alpha-Hydroxyethyl)thiamine diphosphate + Enzyme N6-(lipoyl)lysine <=> [Dihydrolipoyllysine-residue acetyltransferase] S-acetyldihydrolipoyllysine + Thiamin diphosphate (R03270, EC 1.2.4.1). Catalysed by pyruvate dehydrogenase E1 component: aceE.
3. [Dihydrolipoyllysine-residue acetyltransferase] S-acetyldihydrolipoyllysine <=> Acetyl-CoA + Enzyme N6-(dihydrolipoyl)lysine. Acetyl-CoA + Enzyme N6-(dihydrolipoyl)lysine <=> CoA + [Dihydrolipoyllysine-residue acetyltransferase] S-acetyldihydrolipoyllysine (R02569, EC 2.3.1.12). Catalysed by pyruvate dehydrogenase E2 component (dihydrolipoyllysine-residue acetyltransferase): aceF (44548918_01032).
- Alternative to steps 1-3: Pyruvate => Acetyl-CoA. Pyruvate + CoA + NAD+ <=> Acetyl-CoA + CO2 + NADH + H+ (R00209, EC 1.2.1.104). Catalysed by pyruvate dehydrogenase E1 component: aceE; dihydrolipoyl dehydrogenase: lpd_2 (44548918_01033); pyruvate dehydrogenase E2 component (dihydrolipoyllysine-residue acetyltransferase): aceF. Alternatively: 2 Reduced ferredoxin + Acetyl-CoA + CO2 + 2 H+ <=> 2 Oxidized ferredoxin + Pyruvate + CoA (R01196, EC 1.2.7.11). Catalysed by 2-oxoglutarate/2-oxoacid ferredoxin oxidoreductase subunit alpha: porA (44548918_00852); 2-oxoglutarate/2-oxoacid ferredoxin oxidoreductase subunit beta: 44548918_00853.
4. Enzyme N6-(dihydrolipoyl)lysine <=> Enzyme N6-(lipoyl)lysine. Enzyme N6-(dihydrolipoyl)lysine + NAD+ <=> Enzyme N6-(lipoyl)lysine + NADH + H+ (R07618, EC 1.8.1.4). Catalysed by dihydrolipoyl dehydrogenase: lpd_2.

## Phosphate acetyltransferase-acetate kinase pathway, acetyl-CoA => acetate (module M00579, complete in this genome)
1. Acetyl-CoA <=> Acetyl phosphate. Acetyl-CoA + Orthophosphate <=> CoA + Acetyl phosphate (R00230, EC 2.3.1.8). Catalysed by phosphate acetyltransferase: pta_1 (44548918_01082); phosphate acetyltransferase: pta_2 (44548918_01506).
2. Acetyl phosphate <=> Acetate. ATP + Acetate <=> ADP + Acetyl phosphate (R00315, EC 2.7.2.1). Catalysed by acetate kinase: ackA_1 (44548918_01083), ackA_2 (44548918_01507).

## Further reactions
- (S)-Malate <=> Pyruvate + CO2. (S)-Malate + NADP+ <=> Pyruvate + CO2 + NADPH + H+ (R00216, EC 1.1.1.40). Catalysed by malate dehydrogenase (oxaloacetate-decarboxylating)(NADP+): maeB (44548918_02348).
- Oxaloacetate <=> (S)-Malate. (S)-Malate + NAD+ <=> Oxaloacetate + NADH + H+ (R00342, EC 1.1.1.37). Catalysed by malate dehydrogenase: mdh_1 (44548918_00426).
- Pyruvate <=> Phosphoenolpyruvate. ATP + Pyruvate + H2O <=> AMP + Phosphoenolpyruvate + Orthophosphate (R00199, EC 2.7.9.2). Catalysed by pyruvate, water dikinase: ppsA (44548918_01714).
- Phosphoenolpyruvate => Pyruvate. ATP + Pyruvate <=> ADP + Phosphoenolpyruvate (R00200, EC 2.7.1.40). Catalysed by pyruvate kinase: pykF (44548918_00149).
- Acetyl phosphate => Acetate. Acetyl phosphate + H2O <=> Acetate + Orthophosphate (R00317, EC 3.6.1.7). Catalysed by acylphosphatase: acyP (44548918_01120).
- Acetate <=> Acetyl adenylate. ATP + Acetate <=> Diphosphate + Acetyl adenylate (R00316, EC 6.2.1.1). Catalysed by acetyl-CoA synthetase: acs (44548918_00132).
- Acetyl adenylate <=> Acetyl-CoA. Acetyl adenylate + CoA <=> AMP + Acetyl-CoA (R00236, EC 6.2.1.1). Catalysed by acetyl-CoA synthetase: acs.
- Acetyl-CoA => Acetoacetyl-CoA. 2 Acetyl-CoA <=> CoA + Acetoacetyl-CoA (R00238, EC 2.3.1.9). Catalysed by acetyl-CoA C-acetyltransferase: pcaF (44548918_01188), fadI (44548918_01966), paaJ (44548918_02053).
- (S)-Malate <=> Pyruvate. (S)-Malate + NAD+ <=> Pyruvate + CO2 + NADH + H+ (R00214, EC 1.1.1.38). Catalysed by malate dehydrogenase (oxaloacetate-decarboxylating): sfcA_1 (44548918_00987), sfcA_2 (44548918_01884).
- Pyruvate => Oxaloacetate. ATP + Pyruvate + HCO3- <=> ADP + Orthophosphate + Oxaloacetate (R00344, EC 6.4.1.1). Catalysed by pyruvate carboxylase subunit A: accC_2 (44548918_02476); pyruvate carboxylase subunit B: cfiA (44548918_00443).
- Acetyl-CoA => Malonyl-CoA. ATP + Acetyl-CoA + HCO3- <=> ADP + Orthophosphate + Malonyl-CoA (R00742, EC 6.4.1.2). Catalysed by acetyl-CoA carboxylase, biotin carboxylase subunit: accC_1 (44548918_00439); acetyl-CoA carboxylase carboxyl transferase subunit alpha: accA (44548918_01731); acetyl-CoA carboxylase carboxyl transferase subunit beta: accD (44548918_01102); acetyl-CoA carboxylase biotin carboxyl carrier protein: accB (44548918_00440).
- Acetyl-CoA => alpha-Isopropylmalate. alpha-Isopropylmalate + CoA <=> Acetyl-CoA + 3-Methyl-2-oxobutanoic acid + H2O (R01213, EC 2.3.3.13). Catalysed by 2-isopropylmalate synthase: leuA_1 (44548918_01736).
- Phosphoenolpyruvate => Pyruvate. Nucleoside triphosphate + Pyruvate <=> NDP + Phosphoenolpyruvate (R02320, EC 2.7.1.40). Catalysed by pyruvate kinase: pykF.
- (S)-Malate <=> Fumarate. (S)-Malate <=> Fumarate + H2O (R01082, EC 4.2.1.2). Catalysed by fumarate hydratase subunit alpha: ttdA (44548918_02116); fumarate hydratase subunit beta: fumB (44548918_02117); fumarate hydratase, class II: fumC (44548918_02666).
- (S)-Lactate => Pyruvate. (S)-Lactate + 2 Ferricytochrome c <=> Pyruvate + 2 Ferrocytochrome c + 2 H+ (R00196, EC 1.1.2.3). Catalysed by L-lactate dehydrogenase (cytochrome): lldD (44548918_01076).
- Ethanol <=> Acetaldehyde. Ethanol + NADP+ <=> Acetaldehyde + NADPH + H+ (R00746, EC 1.1.1.2). Catalysed by alcohol/geraniol dehydrogenase (NADP+): yahK_1 (44548918_02176); alcohol dehydrogenase (NADP+): yahK_2 (44548918_02363).
- Ethanol <=> Acetaldehyde. Ethanol + NAD+ <=> Acetaldehyde + NADH + H+ (R00754, EC 1.1.1.1). Catalysed by alcohol dehydrogenase, propanol-preferring: adhT (44548918_01117).
- (R)-S-Lactoylglutathione => (R)-Lactate. (R)-S-Lactoylglutathione + H2O <=> Glutathione + (R)-Lactate (R01736, EC 3.1.2.6). Catalysed by hydroxyacylglutathione hydrolase: gloB (44548918_01001).

## Compounds on the reference map, across all species
Pyruvate; Acetyl-CoA; Acetate; Oxaloacetate; Succinate; Formate; Thiamin diphosphate; Phosphoenolpyruvate; Malonyl-CoA; Acetaldehyde; Fumarate; (S)-Malate; (S)-Lactate; Acetyl phosphate; (R)-Lactate; Acetoacetyl-CoA; (S)-Lactaldehyde; Ethanol; Methylglyoxal; (R)-Lactaldehyde; (R)-2-Hydroxybutane-1,2,4-tricarboxylate; (R)-2-Ethylmalate; alpha-Isopropylmalate; Acetylenedicarboxylate; (R)-S-Lactoylglutathione; 2-Hydroxyethylenedicarboxylate; 2-(alpha-Hydroxyethyl)thiamine diphosphate; Acetyl adenylate; 2-Propylmalate; Enzyme N6-(lipoyl)lysine; Enzyme N6-(dihydrolipoyl)lysine; [Dihydrolipoyllysine-residue acetyltransferase] S-acetyldihydrolipoyllysine

## Modules complete in this genome
- Phosphate acetyltransferase-acetate kinase pathway, acetyl-CoA => acetate (M00579)
- Pyruvate oxidation, pyruvate => acetyl-CoA (M00307)

## Related pathways
- Glycolysis / Gluconeogenesis; Citrate cycle (TCA cycle); Fatty acid biosynthesis; Alanine, aspartate and glutamate metabolism; Glycine, serine and threonine metabolism; Valine, leucine and isoleucine biosynthesis; Lysine biosynthesis; Glyoxylate and dicarboxylate metabolism; Propanoate metabolism; Butanoate metabolism; Nicotinate and nicotinamide metabolism
